GA12 biosynthesis

Organism: Ficus carica
Source: Plant Reactome R-FCR-1119557; GO: gibberellin 12 biosynthetic process (GO:0033470)

Inferred computationally, by protein orthology, from the curated rice pathway; names of forms and residue numbers follow that pathway's proteins.

Part of: Hormone signaling, transport, and metabolism

Steps in order:

Step 1: Ent-kaurene oxidase
Inputs: ent-kaur-16-ene + O2 + NADPH + H+
Outputs: H2O + NADP+ + ent-kaur-16-en-19-ol
Takes place in: cytosol
Where:
  ent-kaur-16-ene = ent-kaurene
Leads to: step 2

Step 2: ent-kaur-16-en-19-ol+NADPH+H++O2->ent-kaur-16-en-19-al+NADP++H2O
Inputs: ent-kaur-16-en-19-ol + NADPH + H+ + O2
Outputs: ent-kaur-16-en-19-al + NADP+ + H2O
Takes place in: cytosol
Leads to: step 3

Step 3: ent-kaur-16-en-19-al+NADPH+H++O2->ent-kaurenoate+NADP++H2O
Inputs: ent-kaur-16-en-19-al + NADPH + H+ + O2
Outputs: ent-kaurenoate + NADP+ + H2O
Takes place in: cytosol
Enzyme or catalyst: Ent-kaurene oxidase [endoplasmic reticulum membrane], ent-kaurene oxidase activity (EC 1.14.14.86)
Where:
  ent-kaurenoate = ent-kaur-16-en-19-oic acid
  Ent-kaurene oxidase = any of Homologues of ent-kaurene oxidase
  Homologues of ent-kaurene oxidase = any of FCD_00008767, FCD_00008766
Leads to: step 4

Step 4: Ent-kaurenoic acid oxidase
Inputs: ent-kaurenoate + O2 + NADPH + H+
Outputs: ent-7-alpha-hydroxykaurenoate + H2O + NADP+
Takes place in: cytosol
Enzyme or catalyst: FCD_00020684, ent-kaurenoic acid monooxygenase activity (EC 1.14.14.107)
Where:
  ent-7-alpha-hydroxykaurenoate = ent-7alpha-hydroxykaur-16-en-19-oic acid
Leads to: step 5

Step 5: ent-7-alpha-hydroxykaurenoate+NADPH+H++O2->GA12-aldehyde+NADP++H2O
Inputs: ent-7-alpha-hydroxykaurenoate + NADPH + H+ + O2
Outputs: GA12-aldehyde + NADP+ + H2O
Takes place in: cytosol
Enzyme or catalyst: FCD_00020684, obsolete ent-7-alpha-hydroxykaurenoate oxidase activity
Where:
  GA12-aldehyde = gibberellin A12 aldehyde
Leads to: step 6

Step 6: GA12-aldehyde+NADPH+O2->GA12+NADP++H2O
Inputs: GA12-aldehyde + NADPH + H+ + O2
Outputs: GA12 + NADP+ + H2O
Takes place in: cytosol
Enzyme or catalyst: FCD_00020684, obsolete gibberellin 12-aldehyde oxidase activity
Where:
  GA12 = gibberellin A12

Participating genes (3): FCD_00008766, FCD_00008767, FCD_00020684